Organism: Faecalibacillus faecis. Proteins placed by automatic annotation (unreviewed entries).

Member: N-acetylmuramic acid 6-phosphate etherase (EC 4.2.1.126). Genes: murQ (C7U55_13095, A0A2T3FJK6)
  N-acetyl-D-muramate 6-phosphate + H2O = N-acetyl-D-glucosamine 6-phosphate + (R)-lactate [RHEA:26410]

Pathway: N-acetylmuramate degradation (amino-sugar metabolism) in Faecalibacillus faecis.
